Sphingolipid metabolism in unclassified Muribaculaceae (metagenomic species pangenome msp_0888)
Subsystem of Gut microbiome atlas model msp_0888, a genome-scale metabolic model of unclassified Muribaculaceae (metagenomic species pangenome msp_0888). It holds 4 reactions.
The model file names no subsystems; reactions are grouped by the subsystem or pathway that their identifiers have in BiGG, VMH, KEGG or MetaCyc, so a group may be only a fragment of its pathway.

reaction | equation | compartment | EC | gene rule | PMID
beta-D-Galactosyl-1,4-beta-D-glucosylceramide galactohydrolase | H2O + LacCer => beta D-Galactose + Glucocerebroside | cytosol | 3.2.1.23 | - | -
Acylneuraminyl hydrolase | H2O + GM4 => Neu5Ac + Cerebroside | cytosol | 3.2.1.18 | - | -
Sulfatide sulfohydrolase | H2O + Sulfatide => Sulfate + H+ + Cerebroside | cytosol | 3.1.6.1, 3.1.6.8 | - | -
beta-D-Galactosyl-1,4-beta-D-glucosylceramide galactohydrolase | H2O + LacCer => Galactose + Glucocerebroside | cytosol | 3.2.1.23 | - | -